L-aspartate degradation I

Organism: Zea mays HP301
Source: MaizeGDB_E2P2_HP301 E2P2 pathway table (computationally predicted pathway/genome database)

Steps:
1. L-aspartate + 2-oxoglutarate <=> oxaloacetate + L-glutamate (EC 2.6.1.1; ASPAMINOTRANS-RXN)
   enzyme: aspartate transaminase, encoded by Zm00027ab148150, Zm00027ab154420, Zm00027ab179560, Zm00027ab243520, Zm00027ab262400, Zm00027ab353270

Genes (6): Zm00027ab148150, Zm00027ab154420, Zm00027ab179560, Zm00027ab243520, Zm00027ab262400, Zm00027ab353270

Identifier: ASPARTATE-DEG1-PWY
Pathway class: L-aspartate Degradation
Evidence in the reference record: computational

Summary (from the reference record of this pathway):
In prokaryotes and eukaryotes the four-carbon amino acid aspartate is converted to the corresponding keto acid oxaloacetate by transamination using α-ketoglutarate as acceptor of the amino group. This reversible reaction also biosynthesizes aspartate (see pathway L-aspartate biosynthesis). Oxaloacetate is a tricarboxylic acid (TCA) cycle intermediate, as shown in the pathway link. Oxaloacetate can also be converted by phosphoenolpyruvate carboxykinase to phosphoenolpyruvate for use in gluconeogenesis (see pathway gluconeogenesis I). Aspartate is therefore a link between amino acid and carbohydrate metabolism. In addition, aspartate is a precursor for the biosynthesis of many other compounds including lysine, threonine, methionine and NAD+ (see aspartate superpathway and L-aspartate biosynthesis).

There are also several other routes for aspartate degradation. In mammals and most land vertebrates, aspartate can be degraded by entering the urea cycle at the point of citrulline, and is ultimately converted to fumarate (see pathway urea cycle). In another eukaryotic route, aspartate is degraded to malate as part of the reversible malate-aspartate shuttle found in liver, heart and kidney. This is one of several shuttle mechanisms used to transfer electrons from cytosolic NADH produced by glycolysis into the mitochondrion, because NADH itself cannot cross the inner mitochondrial membrane (see pathway L-aspartate degradation II). In prokaryotes, aspartate can be degraded to fumarate by aspartate ammonia-lyase (see pathway L-glutamate degradation II). [Voet04] [Gottschalk86] [Salway04a]
